Lipopolysaccharide biosynthesis in Campylobacter curvus 525.92

Class: Bacterial outer membrane biogenesis. Proteins placed by automatic annotation (unreviewed entries).

Member: 3-deoxy-8-phosphooctulonate synthase (EC 2.5.1.55). Genes: kdsA (CCV52592_1184, A7GWZ3)
  D-arabinose 5-phosphate + phosphoenolpyruvate + H2O = 3-deoxy-alpha-D-manno-2-octulosonate-8-phosphate + phosphate [RHEA:14053]
